EMBL GEMs Archangium gephyra DSM 2261: Pentose phosphate pathway
Organism: Archangium gephyra DSM 2261
11 reactions and 10 genes.
The model file names no subsystems; reactions are grouped by the subsystem or pathway that their identifiers have in BiGG, VMH, KEGG or MetaCyc, so a group may be only a fragment of its pathway.

reaction | equation | compartment | EC | gene rule | PMID
Sedoheptulose 1,7-bisphosphate D-glyceraldehyde-3-phosphate-lyase | Sedoheptulose 1,7-bisphosphate <=> Dihydroxyacetone phosphate + D-Erythrose 4-phosphate | cytosol | 4.1.2.13 | - | -
Transaldolase | Glyceraldehyde 3-phosphate + Sedoheptulose 7-phosphate <=> D-Erythrose 4-phosphate + D-Fructose 6-phosphate | cytosol | 2.2.1.2 | WP_047860097.1 | -
Transketolase | D-Erythrose 4-phosphate + D-Xylulose 5-phosphate <=> D-Fructose 6-phosphate + Glyceraldehyde 3-phosphate | cytosol | 2.2.1.1 | WP_047853844.1 | -
Transketolase | Alpha-D-Ribose 5-phosphate + D-Xylulose 5-phosphate <=> Glyceraldehyde 3-phosphate + Sedoheptulose 7-phosphate | cytosol | 2.2.1.1 | WP_047853844.1 | -
Beta-D-Glucose-6-phosphate NADP+ 1-oxoreductase | NADP+ + Beta D glucose 6 phosphate => 6-phospho-D-glucono-1,5-lactone + H+ + NADPH | cytosol | 1.1.1.49 | WP_047861908.1 | -
Glucose 6-phosphate dehydrogenase | D-Glucose 6-phosphate + NADP+ <=> 6-phospho-D-glucono-1,5-lactone + H+ + NADPH | cytosol | 1.1.1.49 | WP_047861671.1 or WP_047861908.1 | -
6-phosphogluconolactonase | 6-phospho-D-glucono-1,5-lactone + H2O => 6-Phospho-D-gluconate + H+ | cytosol | 3.1.1.31 | WP_047855162.1 | -
Phosphogluconate dehydrogenase | 6-Phospho-D-gluconate + NADP+ => CO2 + NADPH + D-Ribulose 5-phosphate | cytosol | 1.1.1.44 | WP_047855161.1 | -
Ribulose 5-phosphate 3-epimerase | D-Ribulose 5-phosphate <=> D-Xylulose 5-phosphate | cytosol | 5.1.3.1 | WP_047860299.1 | -
Ribose-5-phosphate isomerase | Alpha-D-Ribose 5-phosphate <=> D-Ribulose 5-phosphate | cytosol | 5.3.1.6 | WP_047854850.1 or WP_047856815.1 | -
Sedoheptulose-bisphosphatase | H2O + Sedoheptulose 1,7-bisphosphate => Phosphate + Sedoheptulose 7-phosphate | cytosol | 3.1.3.37 | WP_047857056.1 | -

Genes: WP_047861908.1, WP_047861671.1, WP_047855161.1, WP_047855162.1, WP_047860299.1, WP_047854850.1, WP_047856815.1, WP_047857056.1, WP_047860097.1, WP_047853844.1